Organism: Methyloceanibacter marginalis. Proteins placed by automatic annotation (unreviewed entries).

Sub-pathway: cob(II)yrinate a,c-diamide from precorrin-2 (aerobic route)
Step 9 of 10: hydrogenobyrinic acid a,c-diamide synthase (glutamine-hydrolyzing) (EC 6.3.5.9). Genes: cobB (AUC71_07820, A0A1E3WDA0)
  hydrogenobyrinate + 2 L-glutamine + 2 ATP + 2 H2O = hydrogenobyrinate a,c-diamide + 2 L-glutamate + 2 ADP + 2 phosphate + 2 H(+) [RHEA:12544]

Sub-pathway: adenosylcobalamin from cob(II)yrinate a,c-diamide
Step 2 of 7: corrinoid adenosyltransferase (EC 2.5.1.17). Genes: AUC71_13725 (A0A1E3WAC9), AUC71_11730 (A0A1E3WBH6)
  2 cob(II)alamin + reduced [electron-transfer flavoprotein] + 2 ATP = 2 adenosylcob(III)alamin + 2 triphosphate + oxidized [electron-transfer flavoprotein] + 3 H(+) [RHEA:28671]
  2 cob(II)yrinate a,c diamide + reduced [electron-transfer flavoprotein] + 2 ATP = 2 adenosylcob(III)yrinate a,c-diamide + 2 triphosphate + oxidized [electron-transfer flavoprotein] + 3 H(+) [RHEA:11528]
Step 5 of 7: adenosylcobinamide-phosphate guanylyltransferase (EC 2.7.7.62); adenosylcobinamide kinase (EC 2.7.1.156). Genes: AUC71_13730 (A0A1E3WB37)
  adenosylcob(III)inamide phosphate + GTP + H(+) = adenosylcob(III)inamide-GDP + diphosphate [RHEA:22712]
  adenosylcob(III)inamide + GTP = adenosylcob(III)inamide phosphate + GDP + H(+) [RHEA:15765]
  adenosylcob(III)inamide + ATP = adenosylcob(III)inamide phosphate + ADP + H(+) [RHEA:15769]
Step 7 of 7: adenosylcobinamide-GDP ribazoletransferase (EC 2.7.8.26). Genes: cobS (AUC71_07810, A0A1E3WFH6)
  alpha-ribazole 5'-phosphate + adenosylcob(III)inamide-GDP = adenosylcob(III)alamin 5'-phosphate + GMP + H(+) [RHEA:23560]
  alpha-ribazole + adenosylcob(III)inamide-GDP = adenosylcob(III)alamin + GMP + H(+) [RHEA:16049]

Not placed at a step:
Other members. Genes: AUC71_03310 (A0A1E3W5R8), cobQ (AUC71_13720, A0A1E3WAI1), AUC71_07825 (A0A1E3WDH1)

Pathway: adenosylcobalamin biosynthesis (cofactor biosynthesis) in Methyloceanibacter marginalis.
